# Pum3
Organism: Rattus norvegicus (translated from human by orthology)
Evidence: text mining, prediction, high-throughput screens or automatic expansion of pathway diagrams; not curated as such by hand
Identifier: Q562C7
Protein name: Pumilio homolog 3

Text-mined or predicted regulation:
Transcription factors without a cited paper, each regulates transcription of Pum3: A0A8I5ZMQ8, Egr1, Esr1, Ets1, Fos, Foxa1, Foxp1, Hnf4a, Mitf, Prdm14, Spi1 [PAZAR, DoRothEA confidence D]; A0A8I5ZPH2 [ReMap, DoRothEA confidence D]; A0A8I5ZY95 [RegNetwork, TRED, DoRothEA confidence D]; Jun, Jund, Myc [ENCODE-proximal]